Pathway: Monobactam biosynthesis - Agrilutibacter terrestris
KEGG pathway lsx00261
Organism: Agrilutibacter terrestris (Prokaryotes > Bacteria > other Gammaproteobacteria > Agrilutibacter)
Derived from the reference map by orthology, which does not show that the pathway is active here.
Class: Metabolism > Biosynthesis of other secondary metabolites

Monobactams are beta-lactam antibiotics containing a monocyclic beta-lactam nucleus, which is structurally different from penicillin and cephalosporin core structures with another fused ring. This diagram shows biosynthesis of nocardicin A, a naturally occurring monobactam, via the pentapeptide formed by condensation of L-4-hydroxyphenylglycine (L-pHPG), L-arginine and L-serine. Other naturally occurring monobactams are also shown but the biosynthetic pathway is not yet fully characterized. Sulfazecin and other 3-aminomonobactamic acid derivatives are derived from serine or threonine, and tabtoxinine-beta-lactam is a phytotoxin. Aztreonam, a synthetic monobactam originally isolated as SQ 26,180 from Chromobacterium violaceum, is the first clinically used monobactam.

## Reactions
  L-Aspartate => 4-Phospho-L-aspartate. ATP + L-Aspartate <=> ADP + 4-Phospho-L-aspartate (R00480, EC 2.7.2.4). Catalysed by bifunctional aspartokinase / homoserine dehydrogenase 1: thrA (H8B22_04870); bifunctional diaminopimelate decarboxylase / aspartate kinase: H8B22_02555.
  Sulfate => Adenylyl sulfate. ATP + Sulfate <=> Diphosphate + Adenylyl sulfate (R00529, EC 2.7.7.4). Catalysed by bifunctional enzyme CysN/CysC: cysN (H8B22_02695); sulfate adenylyltransferase subunit 2: cysD (H8B22_02700).
  Pyruvate + L-Aspartate 4-semialdehyde => (2S,4S)-4-Hydroxy-2,3,4,5-tetrahydrodipicolinate. L-Aspartate 4-semialdehyde + Pyruvate <=> (2S,4S)-4-Hydroxy-2,3,4,5-tetrahydrodipicolinate + H2O (R10147, EC 4.3.3.7). Catalysed by 4-hydroxy-tetrahydrodipicolinate synthase: H8B22_12735.
  (2S,4S)-4-Hydroxy-2,3,4,5-tetrahydrodipicolinate => 2,3,4,5-Tetrahydrodipicolinate. 2,3,4,5-Tetrahydrodipicolinate + NAD+ + H2O <=> (2S,4S)-4-Hydroxy-2,3,4,5-tetrahydrodipicolinate + NADH + H+ (R04198, EC 1.17.1.8). Catalysed by 4-hydroxy-tetrahydrodipicolinate reductase: H8B22_00320.
  (2S,4S)-4-Hydroxy-2,3,4,5-tetrahydrodipicolinate => 2,3,4,5-Tetrahydrodipicolinate. 2,3,4,5-Tetrahydrodipicolinate + NADP+ + H2O <=> (2S,4S)-4-Hydroxy-2,3,4,5-tetrahydrodipicolinate + NADPH + H+ (R04199, EC 1.17.1.8). Catalysed by 4-hydroxy-tetrahydrodipicolinate reductase: H8B22_00320.

## Other genes on the map
  H8B22_12965: aspartate-semialdehyde dehydrogenase [K00133; EC 1.2.1.11]

## Compounds on the reference map, across all species
S-Adenosyl-L-methionine; Pyruvate; L-Aspartate; Sulfate; L-Arginine; L-Serine; L-Tyrosine; L-Threonine; Adenylyl sulfate; L-Aspartate 4-semialdehyde; Isonocardicin A; 3-(4-Hydroxyphenyl)pyruvate; Nocardicin E; Nocardicin A; 4-Phospho-L-aspartate; (S)-4-Hydroxymandelate; 4-Hydroxyphenylglyoxylate; 2,3,4,5-Tetrahydrodipicolinate; N-Acetyl-L-2-amino-6-oxopimelate; L-4-Hydroxyphenylglycine; SQ 26180; Nocardicin C; Isonocardicin C; Nocardicin G; (2S,4S)-4-Hydroxy-2,3,4,5-tetrahydrodipicolinate; C20911; C20912; C20913; C20914; C20915; C20916; Tabtoxin; Tabtoxinine-beta-lactam; Isotabtoxin; Tabtoxinine-delta-lactam; N1-Acetyl-tabtoxinine-beta-lactam; Sulfazecin; MM 42842; 3alpha-Hydroxy-3-aminoacylmonobactamic acid

## Related pathways
  Alanine, aspartate and glutamate metabolism; Glycine, serine and threonine metabolism; Lysine biosynthesis; Phenylalanine, tyrosine and tryptophan biosynthesis
